MapMan bin: Protein biosynthesis > ribosome biogenesis > rRNA biosynthesis > post-transcriptional rRNA modification > pseudouridylation > rRNA pseudouridine synthase (RsuA)
Species: Marchantia polymorpha
Database: MapMan bin assignment (PLAZA 5.0)
Identifier: 17.1.1.2.2.2
Parent bin: Protein biosynthesis > ribosome biogenesis > rRNA biosynthesis > post-transcriptional rRNA modification > pseudouridylation

Genes assigned to this bin (1):
- Mapoly0002s0007
